MapMan bin: Carbohydrate metabolism > nucleotide sugar biosynthesis > GDP-L-fucose biosynthesis
Species: Aegilops tauschii
Database: MapMan bin assignment (PLAZA 5.0)
Identifier: 3.13.2
Parent bin: Carbohydrate metabolism > nucleotide sugar biosynthesis
Child terms with annotated genes: Carbohydrate metabolism > nucleotide sugar biosynthesis > GDP-L-fucose biosynthesis > de novo biosynthesis (2); Carbohydrate metabolism > nucleotide sugar biosynthesis > GDP-L-fucose biosynthesis > salvage biosynthesis (1)

Carbohydrate metabolism > nucleotide sugar biosynthesis > GDP-L-fucose biosynthesis > de novo biosynthesis (2):
- AET7Gv20208200
- AET7Gv21230800

Carbohydrate metabolism > nucleotide sugar biosynthesis > GDP-L-fucose biosynthesis > salvage biosynthesis (1):
AET4Gv20830700
